S-adenosyl-L-methionine biosynthesis in Amycolatopsis alba DSM 44262

Class: Amino-acid biosynthesis. Proteins placed by automatic annotation (unreviewed entries).

Sub-pathway: S-adenosyl-L-methionine from L-methionine
Step 1 of 1: methionine adenosyltransferase (EC 2.5.1.6). Genes: metK (CFP75_32660, A0A229REB0)
  L-methionine + ATP + H2O = S-adenosyl-L-methionine + phosphate + diphosphate [RHEA:21080]
